Pathway: Oxidative phosphorylation - Pseudomonas frederiksbergensis
KEGG pathway pfk00190
Organism: Pseudomonas frederiksbergensis (Prokaryotes > Bacteria > other Gammaproteobacteria > Pseudomonas)
Derived from the reference map by orthology, which does not show that the pathway is active here.
Class: Metabolism > Energy metabolism

## Reactions
- Succinate + Quinone => Fumarate + Hydroquinone. Quinone + Succinate <=> Hydroquinone + Fumarate (R02164, EC 1.3.5.1). Catalysed by succinate dehydrogenase flavoprotein subunit: PFAS1_19570; succinate dehydrogenase iron-sulfur subunit: PFAS1_19575; succinate dehydrogenase cytochrome b subunit: PFAS1_19560; succinate dehydrogenase membrane anchor subunit: PFAS1_19565.
- Ubiquinone + NADH + H+ => Ubiquinol + NAD+. Ubiquinone + NADH + H+ + 4 H+ <=> Ubiquinol + NAD+ + 4 H+ (R11945, EC 7.1.1.2). Catalysed by NADH-quinone oxidoreductase subunit A: PFAS1_01265; NADH-quinone oxidoreductase subunit B: PFAS1_01270; NADH-quinone oxidoreductase subunit E: PFAS1_01280; NADH-quinone oxidoreductase subunit F: PFAS1_01285; NADH-quinone oxidoreductase subunit G: PFAS1_01290; NADH-quinone oxidoreductase subunit H: PFAS1_01295; NADH-quinone oxidoreductase subunit I: PFAS1_01300; NADH-quinone oxidoreductase subunit J: PFAS1_01305; NADH-quinone oxidoreductase subunit K: PFAS1_01310; NADH-quinone oxidoreductase subunit L: PFAS1_01315; NADH-quinone oxidoreductase subunit M: PFAS1_01320; NADH-quinone oxidoreductase subunit N: PFAS1_01325; NADH-quinone oxidoreductase subunit C/D: PFAS1_01275.

## Other genes on the map
- PFAS1_15610: FAD-dependent oxidoreductase [K03885; EC 1.6.5.9]
- PFAS1_22900: FAD-dependent oxidoreductase [K03885; EC 1.6.5.9]
- PFAS1_16535: ubiquinol-cytochrome c reductase iron-sulfur subunit [K00411; EC 7.1.1.8]
- PFAS1_16540: cytochrome b [K00412]
- PFAS1_16545: cytochrome c1 [K00413]
- PFAS1_06260: protoheme IX farnesyltransferase [K02257; EC 2.5.1.141]
- PFAS1_10650: protoheme IX farnesyltransferase [K02257; EC 2.5.1.141]
- PFAS1_06265: cytochrome o ubiquinol oxidase subunit IV [K02300]
- PFAS1_18325: cytochrome C oxidase subunit IV [K02277; EC 7.1.1.9]
- PFAS1_10625: cytochrome c oxidase subunit 3 [K02276; EC 7.1.1.9]
- PFAS1_18315: cytochrome C oxidase subunit III [K02276; EC 7.1.1.9]
- PFAS1_18320: bb3-type cytochrome oxidase subunit IV [K02276; EC 7.1.1.9]
- PFAS1_10615: cytochrome c oxidase subunit I [K02274; EC 7.1.1.9]
- PFAS1_18310: cytochrome c oxidase subunit I [K02274; EC 7.1.1.9]
- PFAS1_10610: cytochrome c oxidase subunit II [K02275; EC 7.1.1.9]
- PFAS1_18305: cytochrome B [K02275; EC 7.1.1.9]
- PFAS1_10620: cytochrome c oxidase assembly protein [K02258]
- PFAS1_10645: cytochrome B [K02259; EC 1.17.99.9]
- PFAS1_20840: cytochrome-c oxidase, cbb3-type subunit I [K00404; EC 7.1.1.9]
- PFAS1_20860: cytochrome-c oxidase, cbb3-type subunit I [K00404; EC 7.1.1.9]
- PFAS1_25600: cytochrome-c oxidase, cbb3-type subunit I [K00404; EC 7.1.1.9]
- PFAS1_20835: cytochrome-c oxidase, cbb3-type subunit II [K00405]
- PFAS1_20855: cytochrome-c oxidase, cbb3-type subunit II [K00405]
- PFAS1_20830: cbb3-type cytochrome C oxidase subunit 3 [K00407]
- PFAS1_20850: cytochrome-c oxidase [K00407]
- PFAS1_20825: cytochrome-c oxidase, cbb3-type subunit III [K00406]
- PFAS1_20845: cytochrome-c oxidase, cbb3-type subunit III [K00406]
- PFAS1_06270: cytochrome o ubiquinol oxidase subunit III [K02299]
- PFAS1_06275: cytochrome o ubiquinol oxidase subunit I [K02298; EC 7.1.1.3]
- PFAS1_06280: ubiquinol oxidase subunit II [K02297; EC 7.1.1.3]
- PFAS1_15270: cytochrome ubiquinol oxidase subunit I [K00425; EC 7.1.1.7]
- PFAS1_22010: cytochrome d terminal oxidase subunit 1 [K00425; EC 7.1.1.7]
- PFAS1_15275: cytochrome d ubiquinol oxidase subunit II [K00426; EC 7.1.1.7]
- PFAS1_22005: cytochrome d ubiquinol oxidase subunit II [K00426; EC 7.1.1.7]
- PFAS1_22000: cyd operon protein YbgT [K00424; EC 7.1.1.7]
- PFAS1_00815: cytochrome c family protein [K08738]
- PFAS1_05330: calcium channel protein [K08738]
- PFAS1_27720: cytochrome C biogenesis protein CcsA [K08738]
- PFAS1_11200: F0F1 ATP synthase subunit alpha [K02111; EC 7.1.2.2, 7.2.2.1]
- PFAS1_11210: F0F1 ATP synthase subunit beta [K02112; EC 7.1.2.2, 7.2.2.1]
- PFAS1_11205: F0F1 ATP synthase subunit gamma [K02115]
- PFAS1_11195: F0F1 ATP synthase subunit delta [K02113]
- PFAS1_11215: F0F1 ATP synthase subunit epsilon [K02114]
- PFAS1_11180: F0F1 ATP synthase subunit A [K02108]
- PFAS1_11190: F0F1 ATP synthase subunit B [K02109]
- PFAS1_11185: F0F1 ATP synthase subunit C [K02110]
- PFAS1_14760: inorganic pyrophosphatase [K01507; EC 3.6.1.1]
- PFAS1_12360: RNA degradosome polyphosphate kinase [K00937; EC 2.7.4.1]
- PFAS1_28285: polyphosphate kinase 2 [K22468; EC 2.7.4.34]

## Modules complete in this genome
- Cytochrome c oxidase, cbb3-type (M00156)
- Cytochrome bd ubiquinol oxidase (M00153)
- NADH:quinone oxidoreductase, prokaryotes (M00144)
- Succinate dehydrogenase, prokaryotes (M00149)
- Cytochrome bc1 complex respiratory unit (M00151)
- Cytochrome c oxidase, prokaryotes (M00155)
- Cytochrome o ubiquinol oxidase (M00417)
- F-type ATPase, prokaryotes and chloroplasts (M00157)
